MapMan bin: Vesicle trafficking > endomembrane trafficking > vacuolar sorting
Species: Arabidopsis thaliana
Database: MapMan bin assignment (Mercator4 X4, Ensembl Plants 39)
Identifier: 22.6.2
Parent bin: Vesicle trafficking > endomembrane trafficking
Child terms with annotated genes: Vesicle trafficking > endomembrane trafficking > vacuolar sorting > VSR vacuolar sorting receptor (7); Vesicle trafficking > endomembrane trafficking > vacuolar sorting > AP-4 vacuole cargo adaptor complex (2); Vesicle trafficking > endomembrane trafficking > vacuolar sorting > RMR vacuolar sorting receptor (6)

Vesicle trafficking > endomembrane trafficking > vacuolar sorting > VSR vacuolar sorting receptor (7):
VSR1, VSR2, VSR3, VSR4, VSR5, VSR6, VSR7

Vesicle trafficking > endomembrane trafficking > vacuolar sorting > AP-4 vacuole cargo adaptor complex (2):
- AT4G24550 (Clathrin adaptor complexes medium subunit family protein)
- AT5G11490 (adaptin family protein)

Vesicle trafficking > endomembrane trafficking > vacuolar sorting > RMR vacuolar sorting receptor (6):
AT1G22670, AT1G35625, AT4G09560, RMR1, AT1G71980, AT1G35630
